Galactose metabolism in Vagococcus xieshaowenii

Class: Carbohydrate metabolism. Proteins placed by automatic annotation (unreviewed entries).

Member: galactokinase (EC 2.7.1.6). Genes: galK (E4Z98_01925, A0A4Z0D344)
  alpha-D-galactose + ATP = alpha-D-galactose 1-phosphate + ADP + H(+) [RHEA:13553]
